Beta oxidation of phytanic acid (peroxisomal) in Bos taurus
Subsystem of 9913 (GEMsforTrophicLevels), a genome-scale metabolic model of Bos taurus. It holds 21 reactions and 27 genes.

reaction | equation | compartment | EC | gene rule | PMID
HMR_3480 | AMP + phytanoyl-CoA + PPi <-> ATP + CoA + phytanic acid | cytosol | 6.2.1.24 | SLC27A2 | 11356164
HMR_3482 | AMP + phytanoyl-CoA + PPi <-> ATP + CoA + phytanic acid | peroxisome | 6.2.1.24 | SLC27A2 | 11356164, 10198260
HMR_3484 | AKG + O2 + phytanoyl-CoA -> 2-hydroxyphytanoyl-CoA + CO2 + succinate | peroxisome | 1.14.11.18 | PHYH or ENSBTAG00000047869 | 8954107, 16186124, 11555634
HMR_3486 | 2-hydroxyphytanoyl-CoA -> 2(S)-pristanal + formyl-CoA | peroxisome | 4.1.-.- | HACL1 or KRTAP11-1 | 10468558, 9166898
HMR_3488 | 2(S)-pristanal + H2O + NAD+ -> (2R,6S,10S)-pristanate + 2 H+ + NADH | peroxisome | 1.14.11.18 | PHYH or ENSBTAG00000047869 | 9662422, 11356164
HMR_3489 | (2R,6S,10S)-pristanate + ATP + CoA <-> (2S)-pristanoyl-CoA + AMP + PPi | peroxisome | 6.2.1.3 | LOC512541 or SLC27A2 or ACSL1 or ACSBG1 or ACSL5 or ACSBG2 or ENSBTAG00000009788 or ENSBTAG00000010270 or ACSL3 or ACSL4 or ACSL6 or ACOT2 or ENSBTAG00000049278 | 11356164
Alpha-Methylacyl Coenzyme A Racemase | (2R)-pristanoyl-CoA <-> (2S)-pristanoyl-CoA | peroxisome | 5.1.99.4 | AMACR | 11060344, 11060359, 7649182
HMR_3498 | (2S)-pristanoyl-CoA + O2 -> H2O2 + trans-2,3-dehydropristanoyl-CoA | peroxisome | 1.3.3.6 | ACOX3 or ACOX1 | 11356164, 9271077, 8387517, 8943006, 15599942
HMR_3501 | H2O + trans-2,3-dehydropristanoyl-CoA -> 3-hydroxypristanoyl-CoA | peroxisome | 4.2.1.17 | ECI1 and HADHA and ECI2 and EHHADH | 11060359, 16385454, 8902629, 9089413
HMR_3503 | 3-hydroxypristanoyl-CoA + NAD+ -> 3-ketopristanoyl-CoA + H+ + NADH | peroxisome | 1.1.1.35, 1.1.1.211 | HSD17B4 and ACAA1 and EHHADH | 11060359, 16385454, 8902629, 9089413
4, 8, 12-Trimethyltridecanoyl Coenzyme A:Propanoyl Coenzyme A C2-4, 8, 12-Trimethyltridecanoyltransferase | 3-ketopristanoyl-CoA + CoA -> 4,8,12-trimethyltridecanoyl-CoA + propanoyl-CoA | peroxisome | 2.3.1.154 | ACAA1 and MYO5B | 10706581, 16685654
HMR_3506 | 4,8,12-trimethyltridecanoyl-CoA + O2 -> (4R,8R,12R)-trimethyl-(2E)-tridecenoyl-CoA + H2O2 | peroxisome | 1.3.3.6 | ACOX3 or ACOX1 | 11356164, 9271077, 9469587
HMR_3508 | (4R,8R,12R)-trimethyl-(2E)-tridecenoyl-CoA + H2O -> 3(R)-hydroxy-(4R,8R,12R)-trimethyl-tridecanoyl-CoA | peroxisome | 4.2.1.17 | ECI1 and HADHA and ECI2 and EHHADH | 11060359
HMR_3509 | 3(R)-hydroxy-(4R,8R,12R)-trimethyl-tridecanoyl-CoA + NAD+ -> 3-oxo-(4R,8R,12R)-trimethyl-tridecanoyl-CoA + H+ + NADH | peroxisome | 1.1.1.35, 1.1.1.211 | HSD17B4 and ACAA1 and EHHADH | 11060359
HMR_3510 | 3-oxo-(4R,8R,12R)-trimethyl-tridecanoyl-CoA + CoA -> (2R,6R,10R)-trimethyl-hendecanoyl-CoA + acetyl-CoA | peroxisome | 2.3.1.16 | ACAA1 and MYO5B | 11060359
HMR_3511 | (2R,6R,10R)-trimethyl-hendecanoyl-CoA -> (2S,6R,10R)-trimethyl-hendecanoyl-CoA | peroxisome | 5.1.99.4 | AMACR | 11060359
HMR_3512 | (2S,6R,10R)-trimethyl-hendecanoyl-CoA + O2 -> (2S,6R,10R)-trimethyl-(2E)-hendecenoyl-CoA + H2O2 | peroxisome | 1.3.3.6 | ACOX3 or ACOX1 | 11356164, 9271077
HMR_3513 | (2S,6R,10R)-trimethyl-(2E)-hendecenoyl-CoA + H2O -> 3(R)-hydroxy-(2S,6R,10)-trimethyl-hendecanoyl-CoA | peroxisome | 4.2.1.17 | ECI1 and HADHA and ECI2 and EHHADH | 11060359
HMR_3514 | 3(R)-hydroxy-(2S,6R,10)-trimethyl-hendecanoyl-CoA + NAD+ -> 3-oxo-(2S,6R,10R)-trimethyl-hendecanoyl-CoA + H+ + NADH | peroxisome | 1.1.1.35, 1.1.1.211 | HSD17B4 and ACAA1 and EHHADH | 11060359
HMR_3515 | 3-oxo-(2S,6R,10R)-trimethyl-hendecanoyl-CoA + CoA -> 4(R),8-dimethyl-nonanoyl-CoA + propanoyl-CoA | peroxisome | 2.3.1.154 | ACAA1 and MYO5B | 11060359
HMR_3493 | (2R)-pristanoyl-CoA + AMP + PPi <-> ATP + CoA + pristanic acid | peroxisome | 6.2.1.- | SLC27A2 | 11356164, 10198260

Genes: SLC27A2, PHYH, ENSBTAG00000047869, HACL1, KRTAP11-1, LOC512541, ACSL1, ACSBG1, ACSL5, ACSBG2, ENSBTAG00000009788, ENSBTAG00000010270, ACSL3, ACSL4, ACSL6, ACOT2, ENSBTAG00000049278, AMACR, ACOX3, ACOX1, ECI1, HADHA, ECI2, EHHADH, HSD17B4, ACAA1, MYO5B